EMBL GEMs Roseobacter litoralis Och 149: Transport
Organism: Roseobacter litoralis Och 149
71 reactions and 94 genes.
The model file names no subsystems; reactions are grouped by the subsystem or pathway that their identifiers have in BiGG, VMH, KEGG or MetaCyc, so a group may be only a fragment of its pathway.

- H+ [extracellular space] + 2-Phosphoglycolate [extracellular space] <=> 2-Phosphoglycolate [cytosol] + H+ [cytosol]. 2 Phosphoglycolate transport inout via proton symport, no gene assigned.
- 3'-AMP [extracellular space] + H+ [extracellular space] <=> H+ [cytosol] + 3'-AMP [cytosol]. 3  AMP transport inout via proton symport, no gene assigned.
- 3'-cmp [extracellular space] + H+ [extracellular space] <=> H+ [cytosol] + 3'-cmp [cytosol]. 3  CMP transport in via proton symport, no gene assigned.
- 3'-GMP [extracellular space] + H+ [extracellular space] <=> H+ [cytosol] + 3'-GMP [cytosol]. Guanosine 3  phsophate transport inout via proton symport, no gene assigned.
- 3'-UMP [extracellular space] + H+ [extracellular space] <=> H+ [cytosol] + 3'-UMP [cytosol]. 3  UMP transport in via proton symport, no gene assigned.
- 5-Methylthio-D-ribose [extracellular space] + H+ [extracellular space] <=> 5-Methylthio-D-ribose [cytosol] + H+ [cytosol]. 5 Methylthio D ribose transport inout via proton symport, no gene assigned.
- L Arabinitol [extracellular space] <=> L Arabinitol [cytosol]. L arabinitol transport via passive diffusion, no gene assigned.
- ATP [cytosol] + H2O [cytosol] + L-Alanine [extracellular space] => ADP [cytosol] + L-Alanine [cytosol] + H+ [cytosol] + Phosphate [cytosol]. L-alanine transport via ABC system, encoded by (WP_011567151.1 and WP_013961662.1 and WP_013962531.1 and WP_013963065.1 and WP_013963623.1) or (WP_013961525.1 and WP_013961662.1 and WP_013961664.1 and WP_013963063.1 and WP_013963626.1).
- L-Arabinose [extracellular space] + H+ [extracellular space] <=> L-Arabinose [cytosol] + H+ [cytosol]. L-arabinose transport via proton symport, encoded by WP_044025594.1.
- Cadmium [cytosol] + H+ [extracellular space] + Potassium [extracellular space] => H+ [cytosol] + Potassium [cytosol] + Cadmium [extracellular space]. Cadminum transport out via antiport, encoded by WP_013959863.1.
- ATP [cytosol] + H2O [cytosol] + Choline sulfate [extracellular space] => ADP [cytosol] + H+ [cytosol] + Phosphate [cytosol] + Choline sulfate [cytosol]. Choline sulfate transport in via ABC system, no gene assigned.
- D-Alanine [extracellular space] + H+ [extracellular space] <=> D-Alanine [cytosol] + H+ [cytosol]. D-alanine transport via proton symport, encoded by WP_013963686.1.
- Dodecanoate (n-C12:0) [periplasm] + H+ [periplasm] => Dodecanoate (n-C12:0) [cytosol] + H+ [cytosol]. Dodecanoate transport via proton symport, encoded by WP_013960084.1.
- H+ [extracellular space] + Dextrin [extracellular space] => H+ [cytosol] + Dextrin [cytosol]. Dextrin transport in via proton symport, no gene assigned.
- Dihydroxyacetone [extracellular space] <=> Dihydroxyacetone [cytosol]. Dihydroxyacetone transport via facilitated diffusion, no gene assigned.
- H+ [extracellular space] + D-Serine [extracellular space] <=> H+ [cytosol] + D-Serine [cytosol]. D-serine transport via proton symport, encoded by WP_013963686.1.
- ATP [cytosol] + H2O [cytosol] + Fe2+ [extracellular space] => ADP [cytosol] + Fe2+ [cytosol] + H+ [cytosol] + Phosphate [cytosol]. Iron (II) transport via ABC system, encoded by WP_013960236.1 and WP_013962370.1 and WP_013963119.1.
- Phosphoenolpyruvate [cytosol] + D-Fructose [extracellular space] => D-Fructose 1-phosphate [cytosol] + Pyruvate [cytosol]. D-fructose transport via PEP:Pyr PTS, encoded by WP_013963999.1.
- Fumarate [extracellular space] + H+ [extracellular space] <=> Fumarate [cytosol] + H+ [cytosol]. Fumarate reversible transport via symport, encoded by WP_013961782.1.
- D-Galactonate [extracellular space] + H+ [extracellular space] <=> D-Galactonate [cytosol] + H+ [cytosol]. D-galactonate transport via proton symport, reversible, no gene assigned.
- H+ [extracellular space] + D Galactarate [extracellular space] => H+ [cytosol] + D Galactarate [cytosol]. Galactarate transport in via proton symport, no gene assigned.
- D-Galactose [extracellular space] + H+ [extracellular space] => D-Galactose [cytosol] + H+ [cytosol]. D galactose transport in via proton symport, encoded by WP_044025594.1.
- ATP [cytosol] + H2O [cytosol] + D-Glucose [extracellular space] => ADP [cytosol] + D-Glucose [cytosol] + H+ [cytosol] + Phosphate [cytosol]. D-glucose transport via ABC system (EC 3.6.3.17), encoded by WP_013960678.1 and WP_013960679.1 and WP_013963128.1.
- ATP [cytosol] + H2O [cytosol] + L-Glutamate [extracellular space] => ADP [cytosol] + L-Glutamate [cytosol] + H+ [cytosol] + Phosphate [cytosol]. L-glutamate transport via ABC system (EC 3.6.3.21), encoded by WP_013962193.1 and WP_013962194.1.
- ATP [cytosol] + H2O [cytosol] + Glycine [periplasm] => ADP [cytosol] + Glycine [cytosol] + H+ [cytosol] + Phosphate [cytosol]. Glycine transport via ABC system, encoded by WP_013963178.1 and WP_013963179.1 and WP_013963180.1 and WP_013963181.1.
- ATP [cytosol] + H2O [cytosol] + Glycine betaine [extracellular space] => ADP [cytosol] + Glycine betaine [cytosol] + H+ [cytosol] + Phosphate [cytosol]. Glycine betaine transport via ABC system, encoded by WP_013960019.1 and WP_013960514.1 and WP_013960516.1.
- Glycine betaine [extracellular space] + H+ [extracellular space] <=> Glycine betaine [cytosol] + H+ [cytosol]. Glycine betaine transport via proton symport, reversible, encoded by WP_083825502.1.
- ATP [cytosol] + H2O [cytosol] + Glycerol 3-phosphate [extracellular space] => ADP [cytosol] + Glycerol 3-phosphate [cytosol] + H+ [cytosol] + Phosphate [cytosol]. Sn-Glycerol 3-phosphate transport via ABC system (EC 3.6.3.20), encoded by (WP_013962511.1 and WP_013962517.1 and WP_013962519.1) or (WP_011569662.1 and WP_013960662.1 and WP_013960874.1 and WP_013962511.1) or (WP_013960662.1 and WP_013961432.1 and WP_013961433.1 and WP_013961434.1).
- ATP [cytosol] + H2O [cytosol] + Hexanesulfonate [extracellular space] => ADP [cytosol] + H+ [cytosol] + Phosphate [cytosol] + Hexanesulfonate [cytosol]. Hexanesulfonate transport via ABC system, no gene assigned.
- ATP [cytosol] + H2O [cytosol] + L-Isoleucine [extracellular space] => ADP [cytosol] + H+ [cytosol] + L-Isoleucine [cytosol] + Phosphate [cytosol]. L-isoleucine transport via ABC system, encoded by (WP_011567151.1 and WP_013961662.1 and WP_013962531.1 and WP_013963065.1 and WP_013963623.1) or (WP_013961525.1 and WP_013961662.1 and WP_013961664.1 and WP_013963063.1 and WP_013963626.1).
- Potassium [extracellular space] => Potassium [cytosol]. Potassium transport via uniport (facilitated diffusion), encoded by WP_013960085.1 and WP_013960086.1.
- ATP [cytosol] + H2O [cytosol] + Lactose [extracellular space] => ADP [cytosol] + H+ [cytosol] + Lactose [cytosol] + Phosphate [cytosol]. Lactose transport via ABC system (import), encoded by WP_011569662.1 and WP_013960678.1 and WP_013962856.1.
- ATP [cytosol] + H2O [cytosol] + L-Leucine [extracellular space] => ADP [cytosol] + H+ [cytosol] + L-Leucine [cytosol] + Phosphate [cytosol]. L-leucine transport via ABC system, encoded by (WP_011567151.1 and WP_013961662.1 and WP_013962531.1 and WP_013963065.1 and WP_013963623.1) or (WP_013961525.1 and WP_013961662.1 and WP_013961664.1 and WP_013963063.1 and WP_013963626.1).
- L-Lysine [cytosol] + H+ [extracellular space] => H+ [cytosol] + L-Lysine [extracellular space]. L lysine transport out via proton antiport reversible, encoded by WP_013962659.1.
- H+ [extracellular space] + L-Malate [extracellular space] <=> H+ [cytosol] + L-Malate [cytosol]. L malate reversible transport via proton symport, encoded by WP_013961782.1.
- ATP [cytosol] + H2O [cytosol] + Maltose [extracellular space] => ADP [cytosol] + H+ [cytosol] + Maltose [cytosol] + Phosphate [cytosol]. Maltose transport via ABC system (EC 3.6.3.19), encoded by WP_013960678.1 and WP_013960679.1 and WP_013963128.1.
- ATP [cytosol] + H2O [cytosol] + Maltoheptaose [extracellular space] => ADP [cytosol] + H+ [cytosol] + Maltoheptaose [cytosol] + Phosphate [cytosol]. MALTHPabc, encoded by WP_013960678.1 and WP_013960679.1 and WP_013963128.1.
- Magnesium [extracellular space] => Magnesium [cytosol]. Magnesium transport in/out via permease (no H+), encoded by WP_013961097.1.
- ATP [cytosol] + H2O [cytosol] + Mn2+ [extracellular space] => ADP [cytosol] + H+ [cytosol] + Mn2+ [cytosol] + Phosphate [cytosol]. Manganese transport via ABC system (EC 3.6.3.35), encoded by WP_013963537.1 and WP_013963538.1 and WP_013963539.1 and WP_013963540.1.
- H+ [periplasm] + Ammonium [periplasm] => H+ [cytosol] + Ammonium [cytosol]. Ammonia ireversible transport (periplasm), encoded by WP_013960124.1 or WP_013960555.1 or WP_013961779.1.
- ATP [cytosol] + H2O [cytosol] + Nickel [extracellular space] => ADP [cytosol] + H+ [cytosol] + Nickel [cytosol] + Phosphate [cytosol]. Nickel transport via ABC system (EC 3.6.3.24), no gene assigned.
- H+ [extracellular space] + Nitrate [extracellular space] => H+ [cytosol] + Nitrate [cytosol]. Nitrate transport in via proton symport, encoded by WP_013964035.1.
- H+ [periplasm] + Undecaprenyl diphosphate galactose-rhamnose-mannose-abequose-acetyl [cytosol] => H+ [cytosol] + Undecaprenyl diphosphate galactose-rhamnose-mannose-abequose-acetyl [periplasm]. O-antigen unit (O5) translocase, no gene assigned.
- Undecaprenyl diphosphate galactose-rhamnose-mannose-abequose-acetyl [periplasm] => Undecaprenyl diphosphate galactose-rhamnose-mannose-abequose-acetyl [extracellular space]. O-antigen unit (O5) translocase, no gene assigned.
- H+ [periplasm] + Octadecanoate (n-C18:0) [periplasm] => H+ [cytosol] + Octadecanoate (n-C18:0) [cytosol]. Octadecanoate transport via proton symport, encoded by WP_013960128.1.
- H+ [periplasm] + Octadecenoate (n-C18:1) [periplasm] => H+ [cytosol] + Octadecenoate (n-C18:1) [cytosol]. Octadecenoate transport via proton symport, encoded by WP_013960128.1.
- ATP [cytosol] + H2O [cytosol] + Phosphate [extracellular space] => ADP [cytosol] + H+ [cytosol] + 2 Phosphate [cytosol]. Phosphate transport via ABC system (EC 3.6.3.27), encoded by WP_013961830.1.
- 3 Sodium [extracellular space] + Phosphate [extracellular space] => 3 Sodium [cytosol] + Phosphate [cytosol]. Phosphate transport in/out via three Na+ symporter, encoded by WP_013962509.1.
- ATP [cytosol] + H2O [cytosol] + L-Proline [extracellular space] => ADP [cytosol] + H+ [cytosol] + Phosphate [cytosol] + L-Proline [cytosol]. L-proline transport via ABC system, encoded by WP_013960019.1 and WP_013960514.1 and WP_013960516.1.
- ATP [cytosol] + H2O [cytosol] + Putrescine [extracellular space] => ADP [cytosol] + H+ [cytosol] + Phosphate [cytosol] + Putrescine [cytosol]. Putrescine transport via ABC system (EC 3.6.3.31), encoded by (WP_013960314.1 and WP_013960316.1 and WP_013960541.1 and WP_013964080.1) or (WP_013960315.1 and WP_013960316.1 and WP_013960317.1 and WP_013962000.1) or (WP_013964137.1 and WP_013964138.1 and WP_013964139.1 and WP_013964140.1).
- H+ [extracellular space] + Raffinose [extracellular space] => H+ [cytosol] + Raffinose [cytosol]. Raffinose transport in via proton symport, no gene assigned.
- ATP [cytosol] + H2O [cytosol] + D-Ribose [extracellular space] => ADP [cytosol] + H+ [cytosol] + Phosphate [cytosol] + D-Ribose [cytosol]. D-ribose transport via ABC system (EC 3.6.3.17), encoded by WP_013960678.1 and WP_013960679.1 and WP_013963128.1.
- ATP [cytosol] + H2O [cytosol] + L-Rhamnose [extracellular space] => ADP [cytosol] + H+ [cytosol] + Phosphate [cytosol] + L-Rhamnose [cytosol]. L-rhamnose transport (ATP-dependent), encoded by WP_013960268.1 and WP_013960269.1 and WP_013961293.1 and WP_013961294.1 and WP_044025500.1.
- H+ [extracellular space] + Sulfate [extracellular space] => H+ [cytosol] + Sulfate [cytosol]. Sulfate transport in via proton symport, encoded by WP_013961227.1 or WP_013962012.1.
- ATP [cytosol] + H2O [cytosol] + Spermidine [extracellular space] => ADP [cytosol] + H+ [cytosol] + Phosphate [cytosol] + Spermidine [cytosol]. Spermidine transport via ABC system (EC 3.6.3.31), encoded by (WP_013960314.1 and WP_013960316.1 and WP_013960541.1 and WP_013964080.1) or (WP_013960315.1 and WP_013960316.1 and WP_013960317.1 and WP_013962000.1).
- Sulfur [extracellular space] <=> Sulfur [cytosol]. Sulfur diffusion, spontaneous (no gene).
- ATP [cytosol] + H2O [cytosol] + Sucrose [periplasm] => ADP [cytosol] + H+ [cytosol] + Phosphate [cytosol] + Sucrose [cytosol]. Sucrose ABC transporter (periplasm), encoded by WP_013960810.1 and WP_013962073.1 and WP_013962074.1 and WP_044025302.1.
- ATP [cytosol] + H2O [cytosol] + Sulfate [extracellular space] => ADP [cytosol] + H+ [cytosol] + Phosphate [cytosol] + Sulfate [cytosol]. Sulfate transport via ABC system (EC 3.6.3.25), encoded by WP_013962012.1.
- ATP [cytosol] + H2O [cytosol] + Taurine [extracellular space] => ADP [cytosol] + H+ [cytosol] + Phosphate [cytosol] + Taurine [cytosol]. Taurine transport via ABC system (EC 3.6.3.36), encoded by WP_013960167.1 and WP_013960168.1 and WP_013960169.1.
- ATP [cytosol] + H2O [cytosol] + Thiamin [extracellular space] => ADP [cytosol] + H+ [cytosol] + Phosphate [cytosol] + Thiamin [cytosol]. Thiamine transport via ABC system, encoded by WP_013963822.1 and WP_013963823.1 and WP_013963824.1.
- ATP [cytosol] + H2O [cytosol] + Trehalose [extracellular space] => ADP [cytosol] + H+ [cytosol] + Phosphate [cytosol] + Trehalose [cytosol]. Trehalose  transport via ABC system, encoded by WP_013960678.1 and WP_013960679.1 and WP_013963128.1.
- ATP [cytosol] + H2O [cytosol] + Thiosulfate [extracellular space] => ADP [cytosol] + H+ [cytosol] + Phosphate [cytosol] + Thiosulfate [cytosol]. Thiosulfate transport via ABC system (EC 3.6.3.25), encoded by WP_013962012.1.
- H+ [periplasm] + Tetradecanoate (n-C14:0) [periplasm] => H+ [cytosol] + Tetradecanoate (n-C14:0) [cytosol]. Tetradecanoate transport via proton symport, encoded by WP_013960084.1.
- H+ [extracellular space] + Urate [extracellular space] <=> H+ [cytosol] + Urate [cytosol]. Urate permease, encoded by WP_013960296.1.
- ATP [cytosol] + H2O [cytosol] + L-Valine [extracellular space] => ADP [cytosol] + H+ [cytosol] + Phosphate [cytosol] + L-Valine [cytosol]. L-valine transport via ABC system, encoded by (WP_011567151.1 and WP_013961662.1 and WP_013962531.1 and WP_013963065.1 and WP_013963623.1) or (WP_013961525.1 and WP_013961662.1 and WP_013961664.1 and WP_013963063.1 and WP_013963626.1).
- H+ [extracellular space] + Xanthine [extracellular space] => H+ [cytosol] + Xanthine [cytosol]. Xanthine transport in via proton symport, encoded by WP_013960296.1.
- ATP [cytosol] + H2O [cytosol] + D-Xylose [extracellular space] => ADP [cytosol] + H+ [cytosol] + Phosphate [cytosol] + D-Xylose [cytosol]. D-xylose transport via ABC system, encoded by (WP_013960678.1 and WP_013960679.1 and WP_013963128.1) or (WP_013962094.1 and WP_013962095.1 and WP_013962096.1) or (WP_013962204.1 and WP_013963892.1 and WP_013963893.1) or (WP_013960268.1 and WP_013960269.1 and WP_013961293.1 and WP_013961294.1 and WP_044025500.1).
- H+ [extracellular space] + D-Xylose [extracellular space] => H+ [cytosol] + D-Xylose [cytosol]. D-xylose transport in via proton symport, encoded by WP_044025594.1.
- Zinc [cytosol] + H+ [extracellular space] + Potassium [extracellular space] => H+ [cytosol] + Potassium [cytosol] + Zinc [extracellular space]. Zinc transport out via antiport, encoded by WP_013959863.1.
- ATP [cytosol] + H2O [cytosol] + Cu2+ [extracellular space] => ADP [cytosol] + Cu2+ [cytosol] + H+ [cytosol] + Phosphate [cytosol]. Copper transport via ABC system (EC 3.6.3.4), encoded by WP_013963338.1.
- ATP [cytosol] + Cu2+ [cytosol] + H2O [cytosol] => ADP [cytosol] + H+ [cytosol] + Phosphate [cytosol] + Cu2+ [extracellular space]. Copper export via ATPase (EC 3.6.3.4), encoded by WP_013959913.1 or WP_013959919.1 or WP_013963338.1.

Genes: WP_011567151.1, WP_013961662.1, WP_013962531.1, WP_013963065.1, WP_013963623.1, WP_013961525.1, WP_013961664.1, WP_013963063.1, WP_013963626.1, WP_044025594.1, WP_013959863.1, WP_013963338.1, WP_013959913.1, WP_013959919.1, WP_013963686.1, WP_013960084.1, WP_013960236.1, WP_013962370.1, WP_013963119.1, WP_013963999.1, WP_013961782.1, WP_013960678.1, WP_013960679.1, WP_013963128.1, WP_013962193.1, WP_013962194.1, WP_013963178.1, WP_013963179.1, WP_013963180.1, WP_013963181.1, WP_013960019.1, WP_013960514.1, WP_013960516.1, WP_083825502.1, WP_013962511.1, WP_013962517.1, WP_013962519.1, WP_011569662.1, WP_013960662.1, WP_013960874.1, WP_013961432.1, WP_013961433.1, WP_013961434.1, WP_013960085.1, WP_013960086.1, WP_013962856.1, WP_013962659.1, WP_013961097.1, WP_013963537.1, WP_013963538.1, WP_013963539.1, WP_013963540.1, WP_013960124.1, WP_013960555.1, WP_013961779.1, WP_013964035.1, WP_013960128.1, WP_013961830.1, WP_013962509.1, WP_013960314.1, WP_013960316.1, WP_013960541.1, WP_013964080.1, WP_013960315.1, WP_013960317.1, WP_013962000.1, WP_013964137.1, WP_013964138.1, WP_013964139.1, WP_013964140.1, WP_013960268.1, WP_013960269.1, WP_013961293.1, WP_013961294.1, WP_044025500.1, WP_013961227.1, WP_013962012.1, WP_013960810.1, WP_013962073.1, WP_013962074.1, WP_044025302.1, WP_013960167.1, WP_013960168.1, WP_013960169.1, WP_013963822.1, WP_013963823.1, WP_013963824.1, WP_013960296.1, WP_013962094.1, WP_013962095.1, WP_013962096.1, WP_013962204.1, WP_013963892.1, WP_013963893.1